Protein glycosylation in Bradyrhizobium lablabi

Class: Protein modification. Proteins placed by automatic annotation (unreviewed entries).

Other members. Genes: CQ14_24095 (A0A0R3M960), SAMN05444159_3059 (A0A1M6RSK7), SAMN05444159_5543 (A0A1M6ZGC2)
